Mtg1
Organism: Rattus norvegicus (translated from human by orthology)
Identifier: E9PTB3

Regulation collected from pathway and interaction resources:
Signalling regulators without a cited paper, each activates Mtg1: A0A8I6AJ23, A6H9Q3, Rgs6, Slc25a22 [Cui2007, Wang]
Binding partners, no direction known: A6HL76 [Cui2007, Wang]; Adcy1 [Cui2007, Wang]; Adcy10 [Cui2007, Wang]; App [HINT, InnateDB; PMID 21244100, 21832049]; Eif2b1 [Cui2007, Wang]; Eif2s1 [Cui2007, Wang]; Eif2s3 [Cui2007, Wang]; F1M6V8 [HPRD, SPIKE; PMID 16169070]; Gnai1 [Cui2007, Wang]; Prnp [Lit-BM-17, SPIKE; PMID 18482256]